EMBL GEMs Loktanella tamlensis DSM 26879: 4 hydroxyphenylacetate catabolism
Organism: Loktanella tamlensis DSM 26879
6 reactions and 4 genes.
The model file names no subsystems; reactions are grouped by the subsystem or pathway that their identifiers have in BiGG, VMH, KEGG or MetaCyc, so a group may be only a fragment of its pathway.

1. 4 hydroxyphenylacetate 3 monooxygenase FADH2 (4HOXPACMOF), EC 1.14.14.9
   FADH2 + O2 + 4-Hydroxyphenylacetate -> FAD + H2O + 3-4-Dihydroxyphenylacetate  (cytosol)

2. 3 4 dihydroxyphenylacetate 2 3 dioxygenase (DHPDO), EC 1.13.11.15
   O2 + 3-4-Dihydroxyphenylacetate -> H+ + 2-Hydroxy-5-carboxymethylmuconate-Semialdehyde  (cytosol)
   Genes: WP_090198748.1

3. 4 carboxy 2 hydroxymuconate 6 semialdehyde dehydrogenase (CMCMSAD), EC 1.2.1.60
   H2O + NAD+ + 2-Hydroxy-5-carboxymethylmuconate-Semialdehyde -> 2 H+ + NADH + 5-Carboxymethyl-2-hydroxymuconate  (cytosol)
   Genes: WP_090201800.1

4. 5 carboxy 2 oxohept 3 enedioate decarboxylation (OPTCCL)
   H+ + 5-Carboxy-2-oxohept-3-enedioate -> CO2 + 2-Hydroxyhepta-2-4-dienedioate  (cytosol)
   Genes: WP_090201745.1

5. 2hh24dd hydratase (2HH24DDH)
   H2O + 2-Hydroxyhepta-2-4-dienedioate -> 4-Hydroxy-2-ketopimelate  (cytosol)

6. 4h2kpi Lyase (4H2KPILY), EC 4.1.2.52
   4-Hydroxy-2-ketopimelate -> Pyruvate + Succinic semialdehyde  (cytosol)
   Genes: WP_090195948.1

Genes: WP_090195948.1, WP_090201800.1, WP_090198748.1, WP_090201745.1